EMBL GEMs Holospora obtusa F1: Nucleotide Salvage Pathway
Organism: Holospora obtusa F1
41 reactions and 16 genes.
The model file names no subsystems; reactions are grouped by the subsystem or pathway that their identifiers have in BiGG, VMH, KEGG or MetaCyc, so a group may be only a fragment of its pathway.

1. Adenylate kinase (ADK1), EC 2.7.4.3
   AMP + ATP <-> 2 ADP  (cytosol)
   Genes: WP_021827289.1

2. Adentylate kinase (GTP) (ADK3), EC 2.7.4.4
   AMP + GTP <-> ADP + GDP  (cytosol)
   Genes: WP_021827120.1 or WP_021827289.1

3. Adentylate kinase (ITP) (ADK4)
   AMP + ITP <-> ADP + IDP  (cytosol)
   Genes: WP_021827289.1

4. Adenosine kinase (ADNK1), EC 2.7.1.74
   Adenosine + ATP -> ADP + AMP + H+  (cytosol)
   Genes: WP_021827289.1

5. AMP nucleosidase (AMPN), EC 3.2.2.4
   AMP + H2O -> Adenine + Alpha-D-Ribose 5-phosphate  (cytosol)
   Genes: WP_084024560.1

6. Adenine deaminase (ADD), EC 3.5.4.2
   Adenine + H+ + H2O -> Hypoxanthine + Ammonium  (cytosol)

7. Hypoxanthine dehydrogenase (HXAND), EC 1.17.1.4
   H2O + Hypoxanthine + NAD+ -> H+ + NADH + Xanthine  (cytosol)

8. Purine-nucleoside phosphorylase (Adenosine) (PUNP1), EC 2.4.2.1
   Adenosine + Phosphate <-> Adenine + Alpha-D-Ribose 1-phosphate  (cytosol)

9. Purine-nucleoside phosphorylase (Guanosine) (PUNP3), EC 2.4.2.15
   Guanosine + Phosphate <-> Guanine + Alpha-D-Ribose 1-phosphate  (cytosol)

10. CMP nucleosidase (CMPN), EC 3.2.2.10
   CMP + H2O -> Cytosine + Alpha-D-Ribose 5-phosphate  (cytosol)

11. Cytosine deaminase (CSND), EC 3.5.4.1
   Cytosine + H+ + H2O -> Ammonium + Uracil  (cytosol)
   Genes: WP_021827328.1

12. Uracil phosphoribosyltransferase (UPPRT), EC 2.4.2.9
   5-Phospho-alpha-D-ribose 1-diphosphate + Uracil -> Diphosphate + UMP  (cytosol)

13. UMP kinase (UMPK), EC 2.7.4.4
   ATP + UMP <-> ADP + UDP  (cytosol)
   Genes: WP_021827880.1

14. Cytidylate kinase (dCMP) (CYTK2), EC 2.7.4.25
   ATP + DCMP <-> ADP + DCDP  (cytosol)

15. Nucleoside-diphosphate kinase (ATP:dCDP) (NDPK7), EC 2.7.4.6
   ATP + DCDP <-> ADP + DCTP  (cytosol)
   Genes: WP_021826764.1

16. Deoxyadenylate kinase (DADK), EC 2.7.4.3
   ATP + DAMP <-> ADP + DADP  (cytosol)
   Genes: WP_021827289.1 or WP_021827905.1

17. Nucleoside-diphosphate kinase (ATP:dADP) (NDPK8), EC 2.7.4.6
   ATP + DADP <-> ADP + DATP  (cytosol)
   Genes: WP_021826764.1

18. Diguanylate cyclase (DGUNC)
   2 GTP -> 2 Diphosphate + Cyclic diguanosine monophosphate  (cytosol)
   Genes: WP_021827411.1 or WP_024161245.1

19. Linear diguanylate phosphodiesterase (LDGUNPD)
   H2O + 5-Phosphoguanylyl(3->5)guanosine -> 2 GMP + H+  (cytosol)

20. Guanylate kinase (GMP:ATP) (GK1), EC 2.7.4.8
   ATP + GMP <-> ADP + GDP  (cytosol)
   Genes: WP_021827120.1

21. Nucleoside-diphosphate kinase (ATP:GDP) (NDPK1), EC 2.7.4.6
   ATP + GDP <-> ADP + GTP  (cytosol)
   Genes: WP_021826764.1

22. Nucleoside-diphosphate kinase (ATP:UDP) (NDPK2), EC 2.7.4.6
   ATP + UDP <-> ADP + UTP  (cytosol)
   Genes: WP_021826764.1

23. Nucleoside-diphosphate kinase (ATP:CDP) (NDPK3), EC 2.7.4.6
   ATP + CDP <-> ADP + CTP  (cytosol)
   Genes: WP_021826764.1

24. 5'-nucleotidase (dCMP) (NTD3), EC 3.1.3.89
   DCMP + H2O -> Deoxycytidine + Phosphate  (cytosol)

25. Deoxycytidine deaminase (DCYTD), EC 3.5.4.5
   Deoxycytidine + H+ + H2O -> Deoxyuridine + Ammonium  (cytosol)
   Genes: WP_021827810.1

26. Deoxyuridine kinase (ATP:Deoxyuridine) (DURIK1), EC 2.7.1.21
   ATP + Deoxyuridine -> ADP + DUMP + H+  (cytosol)
   Genes: WP_021826871.1

27. Thymidylate synthase (TMDS), EC 2.1.1.45
   DUMP + 5,10-Methylenetetrahydrofolate -> 7,8-Dihydrofolate + DTMP  (cytosol)

28. DTMP kinase (DTMPK), EC 2.7.4.9
   ATP + DTMP <-> ADP + DTDP  (cytosol)
   Genes: WP_021828003.1

29. Nucleoside-diphosphate kinase (ATP:dTDP) (NDPK4), EC 2.7.4.6
   ATP + DTDP <-> ADP + DTTP  (cytosol)
   Genes: WP_021826764.1

30. Uridylate kinase (dUMP) (URIDK2r), EC 2.7.4.9
   ATP + DUMP <-> ADP + DUDP  (cytosol)
   Genes: WP_021827880.1 or WP_021828003.1

31. Nucleoside-diphosphate kinase (ATP:dUDP) (NDPK6), EC 2.7.4.6
   ATP + DUDP <-> ADP + DUTP  (cytosol)
   Genes: WP_021826764.1

32. DUTP diphosphatase (DUTPDP), EC 3.6.1.23
   DUTP + H2O -> DUMP + H+ + Diphosphate  (cytosol)
   Genes: WP_021826794.1

33. Nucleoside triphosphate tripolyhydrolase (NTPTP2)
   GTP + H2O -> Guanosine + Inorganic triphosphate  (cytosol)

34. Ribonucleoside-diphosphate reductase (ADP) (RNDR1), EC 1.17.4.1
   ADP + Reduced thioredoxin -> DADP + H2O + Oxidized thioredoxin  (cytosol)
   Genes: WP_021827083.1 or WP_021827316.1 or (WP_021827316.1 and WP_052564169.1)

35. Ribonucleoside-diphosphate reductase (GDP) (RNDR2), EC 1.17.4.1
   GDP + Reduced thioredoxin -> DGDP + H2O + Oxidized thioredoxin  (cytosol)
   Genes: WP_021827083.1 or WP_021827316.1 or (WP_021827316.1 and WP_052564169.1)

36. Deoxyguanylate kinase (dGMP:ATP) (DGK1), EC 2.7.4.8
   ATP + DGMP <-> ADP + DGDP  (cytosol)
   Genes: WP_021827120.1

37. Nucleoside-diphosphate kinase (ATP:dGDP) (NDPK5), EC 2.7.4.6
   ATP + DGDP <-> ADP + DGTP  (cytosol)
   Genes: WP_021826764.1

38. Nucleoside triphosphate pyrophosphorylase (dgtp) (NTPP1), EC 3.6.1.19
   DGTP + H2O -> DGMP + H+ + Diphosphate  (cytosol)

39. Ribonucleoside-diphosphate reductase (CDP) (RNDR3), EC 1.17.4.1
   CDP + Reduced thioredoxin -> DCDP + H2O + Oxidized thioredoxin  (cytosol)
   Genes: WP_021827083.1 or WP_021827316.1 or (WP_021827316.1 and WP_052564169.1)

40. Ribonucleoside-diphosphate reductase (UDP) (RNDR4), EC 1.17.4.1
   Reduced thioredoxin + UDP -> DUDP + H2O + Oxidized thioredoxin  (cytosol)
   Genes: WP_021827083.1 or WP_021827316.1 or (WP_021827316.1 and WP_052564169.1)

41. Thymidine kinase (ATP:thymidine) (TMDK1), EC 2.7.1.21
   ATP + Thymidine -> ADP + DTMP + H+  (cytosol)
   Genes: WP_021826871.1

Genes: WP_021827289.1, WP_021827120.1, WP_084024560.1, WP_021827328.1, WP_021827905.1, WP_021827810.1, WP_021827411.1, WP_024161245.1, WP_021828003.1, WP_021826871.1, WP_021826794.1, WP_021826764.1, WP_021827083.1, WP_021827316.1, WP_052564169.1, WP_021827880.1